A KEGG organism pathway
Organism: Spongiibacter sp. IMCC21906 (Prokaryotes > Bacteria > other Gammaproteobacteria > Spongiibacter)
Genes are placed on KEGG's reference pathway by orthology. The organism may not use every step.

## Genes
- IMCC21906_01904: DNA mismatch repair protein MutS [K03555]
- IMCC21906_03078: DNA mismatch repair protein MutL [K03572]
- IMCC21906_00323: DNA/RNA helicase, superfamily I [K03657; EC 5.6.2.4]
- IMCC21906_01280: Exodeoxyribonuclease I subunit C [K01141; EC 3.1.11.1]
- IMCC21906_01874: Exodeoxyribonuclease VII large subunit [K03601; EC 3.1.11.6]
- IMCC21906_00740: Exodeoxyribonuclease VII small subunit [K03602; EC 3.1.11.6]
- IMCC21906_01869: single-stranded-DNA-specific exonuclease RecJ [K07462; EC 3.1.-.-]
- IMCC21906_02893: single-strand binding protein [K03111]
- IMCC21906_00944: single stranded DNA-binding protein [K03111]
- IMCC21906_02628: DNA-directed DNA polymerase III PolC [K02337; EC 2.7.7.7]
- IMCC21906_00431: DNA polymerase III, beta subunit [K02338; EC 2.7.7.7]
- IMCC21906_02085: DNA polymerase III, subunit gamma/tau [K02343; EC 2.7.7.7]
- IMCC21906_03179: DNA polymerase III, delta subunit [K02340; EC 2.7.7.7]
- IMCC21906_02151: DNA polymerase III, delta' subunit [K02341; EC 2.7.7.7]
- IMCC21906_02106: DNA polymerase III, epsilon subunit [K02342; EC 2.7.7.7]
- IMCC21906_02509: DNA polymerase III, chi subunit [K02339; EC 2.7.7.7]
- IMCC21906_02317: DNA ligase, NAD-dependent [K01972; EC 6.5.1.2]

Name of this pathway: Mismatch repair - Spongiibacter sp. IMCC21906
KEGG pathway spoi03430
Class: Genetic Information Processing > Replication and repair
